One subsystem of AGORA2 Laribacter hongkongensis HLHK9, a genome-scale metabolic model of Laribacter hongkongensis HLHK9, version 2.01: 18 reactions and 6 genes.
Reactions are grouped by the subsystem they have in other AGORA2 strains.

- L-alanyl-L-aspartate + H2O ⇌ L-alanine + L-aspartate in the cytoplasm. Hydrolysis of L-alanyl-L-aspartate (EC 3.4.11.23), encoded by 557598.5.peg.1640 or 557598.5.peg.819 or 557598.5.peg.2257 or 557598.5.peg.819 or 557598.5.peg.1705 or 557598.5.peg.96 or 557598.5.peg.1331.
- L-alanyl-L-glutamine + H2O ⇌ L-alanine + L-glutamine in the cytoplasm. Hydrolysis of L-alanyl-L-glutamine (EC 3.4.11.23), encoded by 557598.5.peg.1640 or 557598.5.peg.819 or 557598.5.peg.2257 or 557598.5.peg.819 or 557598.5.peg.1705 or 557598.5.peg.96 or 557598.5.peg.1331.
- L-alanyl-L-glutamate + H2O ⇌ L-alanine + L-glutamate in the cytoplasm. Hydrolysis of L-alanyl-L-glutamate (EC 3.4.11.23), encoded by 557598.5.peg.1640 or 557598.5.peg.819 or 557598.5.peg.2257 or 557598.5.peg.819 or 557598.5.peg.1705 or 557598.5.peg.96 or 557598.5.peg.1331.
- L-alanylglycine + H2O ⇌ L-alanine + Glycine in the cytoplasm. Hydrolysis of L-alanylglycine (EC 3.4.11.23), encoded by 557598.5.peg.1640 or 557598.5.peg.819 or 557598.5.peg.2257 or 557598.5.peg.819 or 557598.5.peg.1705 or 557598.5.peg.96 or 557598.5.peg.1331.
- L-alanyl-L-histidine + H2O ⇌ L-alanine + L-histidine in the cytoplasm. Hydrolysis of L-alanyl-L-histidine (EC 3.4.11.23), encoded by 557598.5.peg.1640 or 557598.5.peg.819 or 557598.5.peg.2257 or 557598.5.peg.819 or 557598.5.peg.1705 or 557598.5.peg.96 or 557598.5.peg.1331.
- L-alanyl-L-leucine + H2O ⇌ L-alanine + L-leucine in the cytoplasm. Hydrolysis of L-alanyl-L-leucine (EC 3.4.11.23), encoded by 557598.5.peg.1640 or 557598.5.peg.819 or 557598.5.peg.2257 or 557598.5.peg.819 or 557598.5.peg.1705 or 557598.5.peg.96 or 557598.5.peg.1331.
- L-alanyl-L-threonine + H2O ⇌ L-alanine + L-threonine in the cytoplasm. Hydrolysis of L-alanyl-L-threonine (EC 3.4.11.23), encoded by 557598.5.peg.1640 or 557598.5.peg.819 or 557598.5.peg.2257 or 557598.5.peg.819 or 557598.5.peg.1705 or 557598.5.peg.96 or 557598.5.peg.1331.
- H2O + L-methionyl-L-alanine ⇌ L-alanine + L-methionine in the cytoplasm. Hydrolysis of L-methionyl-L-alanine (EC 3.4.11.23), encoded by 557598.5.peg.1705 or 557598.5.peg.96 or 557598.5.peg.1331 or 557598.5.peg.1640 or 557598.5.peg.2257 or 557598.5.peg.819 or 557598.5.peg.819.
- Glycyl-L-methionine + H2O ⇌ Glycine + L-methionine in the cytoplasm. Hydrolysis of Glycyl-L-methionine (EC 3.4.11.23), encoded by 557598.5.peg.1640 or 557598.5.peg.819 or 557598.5.peg.2257 or 557598.5.peg.819 or 557598.5.peg.1705 or 557598.5.peg.96 or 557598.5.peg.1331.
- Glycyl-L-asparagine + H2O ⇌ L-asparagine + Glycine in the cytoplasm. Hydrolysis of Glycyl-L-asparagine (EC 3.4.11.23), encoded by 557598.5.peg.1640 or 557598.5.peg.819 or 557598.5.peg.2257 or 557598.5.peg.819 or 557598.5.peg.1705 or 557598.5.peg.96 or 557598.5.peg.1331.
- Glycyl-L-aspartate + H2O ⇌ L-aspartate + Glycine in the cytoplasm. Hydrolysis of Glycyl-L-aspartate (EC 3.4.11.23), encoded by 557598.5.peg.1640 or 557598.5.peg.819 or 557598.5.peg.2257 or 557598.5.peg.819 or 557598.5.peg.1705 or 557598.5.peg.96 or 557598.5.peg.1331.
- Glycyl-L-glutamine + H2O ⇌ L-glutamine + Glycine in the cytoplasm. Hydrolysis of Glycyl-L-glutamine (EC 3.4.11.23), encoded by 557598.5.peg.1640 or 557598.5.peg.819 or 557598.5.peg.2257 or 557598.5.peg.819 or 557598.5.peg.1705 or 557598.5.peg.96 or 557598.5.peg.1331.
- Glycyl-L-glutamate + H2O ⇌ L-glutamate + Glycine in the cytoplasm. Hydrolysis of Glycyl-L-glutamate (EC 3.4.11.23), encoded by 557598.5.peg.1640 or 557598.5.peg.819 or 557598.5.peg.2257 or 557598.5.peg.819 or 557598.5.peg.1705 or 557598.5.peg.96 or 557598.5.peg.1331.
- Glycylleucine + H2O ⇌ Glycine + L-leucine in the cytoplasm. Hydrolysis of Glycylleucine (EC 3.4.11.2), encoded by 557598.5.peg.1640 or 557598.5.peg.819 or 557598.5.peg.2257 or 557598.5.peg.819 or 557598.5.peg.1705 or 557598.5.peg.96 or 557598.5.peg.1331.
- Glycylphenylalanine + H2O ⇌ Glycine + L-phenylalanine in the cytoplasm. Hydrolysis of Glycylphenylalanine (EC 3.4.11.2), encoded by 557598.5.peg.1640 or 557598.5.peg.819 or 557598.5.peg.2257 or 557598.5.peg.819 or 557598.5.peg.1705 or 557598.5.peg.96 or 557598.5.peg.1331.
- Glycylproline + H2O ⇌ Glycine + L-proline in the cytoplasm. Hydrolysis of Prolylglycine (EC 3.4.13.18), encoded by 557598.5.peg.1640 or 557598.5.peg.819 or 557598.5.peg.2257 or 557598.5.peg.819 or 557598.5.peg.1705 or 557598.5.peg.96 or 557598.5.peg.1331.
- Glycyl-L-tyrosine + H2O ⇌ Glycine + L-tyrosine in the cytoplasm. Hydrolysis of Glycyl-L-tyrosine (EC 3.4.11.23), encoded by 557598.5.peg.1640 or 557598.5.peg.819 or 557598.5.peg.2257 or 557598.5.peg.819 or 557598.5.peg.1705 or 557598.5.peg.96 or 557598.5.peg.1331.
- Gly-Cys + H2O → L-cysteine + Glycine in the cytoplasm. Gly-Cys aminopeptidase, encoded by 557598.5.peg.1640 or 557598.5.peg.819 or 557598.5.peg.2257 or 557598.5.peg.819 or 557598.5.peg.1705 or 557598.5.peg.96 or 557598.5.peg.1331.

Subsystem: Peptide metabolism